Path2Models BMID000000142062: Penicillin and cephalosporin biosynthesis
Organism: Xanthomonas axonopodis Xac29-1
1 reaction and 2 genes.
The model assigns no subsystems; reactions are grouped by the KEGG pathway of their KEGG reaction, so a group may be only a fragment of its pathway. Arrows are two-way because the pipeline did not curate directions.

reaction | equation | compartment | EC | gene rule | PMID
MNXR56509_i: Penicillin amidohydrolase | H2O + penicillin <=> 6-aminopenicillanic acid zwitterion + fatty acid anion | intracellular | 3.5.1.11 | XAC29_00190 or XAC29_07255 | -

Genes: XAC29_00190, XAC29_07255